Ubiquinone biosynthesis in Quatrionicoccus australiensis D9

Genome GCF_020510525.1 (Betaproteobacteria); 8 of 9 orthologous groups present.

- UbiC, Chorismate lyase (COG3161; EC 4.1.3.40): KI612_RS05585 (WP_226442833.1, 176 aa)
  chorismate = 4-hydroxybenzoate + pyruvate
- UbiA, 4-hydroxybenzoate polyprenyltransferase (COG0382; EC 2.5.1.39): KI612_RS01940 (WP_226442154.1, 296 aa)
  an all-trans-polyprenyl diphosphate + 4-hydroxybenzoate = a 4-hydroxy-3-(all-trans-polyprenyl)benzoate + diphosphate
- UbiD, 3-polyprenyl-4-hydroxybenzoate decarboxylase catalytic subunit (COG0043; EC 4.1.1.98): KI612_RS01950 (WP_226442156.1, 491 aa)
  a 4-hydroxy-3-(all-trans-polyprenyl)benzoate + H(+) = a 2-(all-trans-polyprenyl)phenol + CO2
- UbiX, 3-polyprenyl-4-hydroxybenzoate decarboxylase partner subunit (COG0163; EC 2.5.1.129): KI612_RS00315 (WP_226441836.1, 201 aa)
  dimethylallyl phosphate + FMNH2 = prenylated FMNH2 + phosphate
- UbiH, 2-polyprenyl-6-methoxyphenol hydroxylase (COG0654; EC 1.14.13.240): KI612_RS03045 (WP_226442365.1, 381 aa), KI612_RS16960 (WP_226441239.1, 387 aa)
  a 2-(all-trans-polyprenyl)phenol + NADPH + O2 + H(+) = a 3-(all-trans-polyprenyl)benzene-1,2-diol + NADP(+) + H2O
- AarF, Probable protein kinase of UbiI (COG0661): KI612_RS18290 (WP_226441484.1, 506 aa)
- UbiG, 2-polyprenyl-6-hydroxyphenol methylase (COG2227; EC 2.1.1.222): KI612_RS02985 (WP_226442353.1, 207 aa), KI612_RS04130 (WP_226442571.1, 401 aa), KI612_RS10270 (WP_226439997.1, 208 aa), KI612_RS10880 (WP_226440109.1, 179 aa), KI612_RS11350 (WP_226440196.1, 255 aa), KI612_RS12110 (WP_226440336.1, 233 aa), KI612_RS14225 (WP_226440726.1, 232 aa)
  a 3-(all-trans-polyprenyl)benzene-1,2-diol + S-adenosyl-L-methionine = a 2-methoxy-6-(all-trans-polyprenyl)phenol + S-adenosyl-L-homocysteine + H(+)
- COQ7, Demethoxyubiquinone hydroxylase (COG2941; EC 1.14.99.60): KI612_RS03635 (WP_226442479.1, 207 aa)
  a 5-methoxy-2-methyl-3-(all-trans-polyprenyl)benzene-1,4-diol + AH2 + O2 = a 3-demethylubiquinol + A + H2O
Not found in this genome: COQ4 (COG5031)
